Thiamine diphosphate biosynthesis in Amycolatopsis orientalis

Class: Cofactor biosynthesis. Proteins placed by automatic annotation (unreviewed entries).

Sub-pathway: 4-amino-2-methyl-5-diphosphomethylpyrimidine from 5-amino-1-(5-phospho-D-ribosyl)imidazole
Step 2 of 3: hydroxymethylpyrimidine kinase (EC 2.7.1.49); phosphooxymethylpyrimidine kinase (EC 2.7.4.7). Genes: SD37_03675 (A0A193BRK9), SD37_03685 (A0A193BRM7)
  4-amino-5-hydroxymethyl-2-methylpyrimidine + ATP = 4-amino-2-methyl-5-(phosphooxymethyl)pyrimidine + ADP + H(+) [RHEA:23096]
  4-amino-2-methyl-5-(phosphooxymethyl)pyrimidine + ATP = 4-amino-2-methyl-5-(diphosphooxymethyl)pyrimidine + ADP [RHEA:19893]

Sub-pathway: thiamine phosphate from 4-amino-2-methyl-5-diphosphomethylpyrimidine and 4-methyl-5-(2-phosphoethyl)-thiazole
Step 1 of 1: thiamine phosphate synthase (EC 2.5.1.3). Genes: thiE (SD37_03645, A0A193BRK7)
  2-(2-carboxy-4-methylthiazol-5-yl)ethyl phosphate + 4-amino-2-methyl-5-(diphosphooxymethyl)pyrimidine + 2 H(+) = thiamine phosphate + CO2 + diphosphate [RHEA:47848]
  4-methyl-5-(2-phosphooxyethyl)-thiazole + 4-amino-2-methyl-5-(diphosphooxymethyl)pyrimidine + H(+) = thiamine phosphate + diphosphate [RHEA:22328]
  2-[(2R,5Z)-2-carboxy-4-methylthiazol-5(2H)-ylidene]ethyl phosphate + 4-amino-2-methyl-5-(diphosphooxymethyl)pyrimidine + 2 H(+) = thiamine phosphate + CO2 + diphosphate [RHEA:47844]

Sub-pathway: thiamine diphosphate from thiamine phosphate
Step 1 of 1: thiamine-phosphate kinase (EC 2.7.4.16). Genes: thiL (SD37_21905, A0A193C0K3), thiL (SD37_30020, A0A193C519)
  thiamine phosphate + ATP = thiamine diphosphate + ADP [RHEA:15913]

Not placed at a step:
Member: phosphomethylpyrimidine synthase (EC 4.1.99.17). Genes: thiC (SD37_03690, A0A193BRP0)
  5-amino-1-(5-phospho-beta-D-ribosyl)imidazole + S-adenosyl-L-methionine = 4-amino-2-methyl-5-(phosphooxymethyl)pyrimidine + CO + 5'-deoxyadenosine + formate + L-methionine + 3 H(+) [RHEA:24840]
Member: thiazole synthase (EC 2.8.1.10). Genes: thiG (SD37_03660, A0A193BRM2)
  [ThiS sulfur-carrier protein]-C-terminal-Gly-aminoethanethioate + 2-iminoacetate + 1-deoxy-D-xylulose 5-phosphate = [ThiS sulfur-carrier protein]-C-terminal Gly-Gly + 2-[(2R,5Z)-2-carboxy-4-methylthiazol-5(2H)-ylidene]ethyl phosphate + 2 H2O + H(+) [RHEA:26297]
